Pathway: Cationic antimicrobial peptide (CAMP) resistance - Amycolatopsis thermalba
KEGG pathway athm01503
Organism: Amycolatopsis thermalba (Prokaryotes > Bacteria > Actinomycetota > Amycolatopsis)
Genes are placed on KEGG's reference pathway by orthology. The organism may not use every step.
Only part of this genome's gene assignments is listed here.
Class: Human Diseases > Drug resistance: antimicrobial

## Genes
L1857_00255: N-acetylmuramoyl-L-alanine amidase [K01448; EC 3.5.1.28]
L1857_02575: peptidylprolyl isomerase [K03767; EC 5.2.1.8]
